A KEGG organism pathway
Organism: Chelatococcus sp. CO-6 (Prokaryotes > Bacteria > Alphaproteobacteria > Chelatococcus)
Derived from the reference map by orthology, which does not show that the pathway is active here.

[Interactions and regulation (reference wiring, genes placed by orthology)]
* UDPMurNAc(oyl-L-Ala-D-gamma-Glu-L-Lys-D-Ala-D-Ala) inhibits AL346_20940 [ampR].
* AL346_20940 [ampR] represses expression of ampC.
* ampC inhibits beta-Lactam antibiotics.
* beta-Lactam antibiotics indirectly activates AL346_06820 [ampG].
* AL346_06820 [ampG] indirectly activates AL346_19695 [nagZ].
* AL346_19695 [nagZ] indirectly inhibits AL346_20940 [ampR].

[Genes]
* AL346_06820: MFS transporter [K08218]
* AL346_19695: beta-hexosaminidase [K01207; EC 3.2.1.52]
* AL346_20940: LysR family transcriptional regulator [K17850]
* ampC (AL346_20935): D-alanyl-D-alanine carboxypeptidase [K01467; EC 3.5.2.6]

The pathway described above: beta-Lactam resistance - Chelatococcus sp. CO-6
KEGG pathway chel01501
Class: Human Diseases > Drug resistance: antimicrobial
